Ligand: unc5b
Organism: Xenopus tropicalis

Receptors in cell-cell communication lists:
1. flrt1: listed by ConnectomeDB2025; inferred from the human pair; PMID 26633812
2. flrt2: listed by ConnectomeDB2025; inferred from the human pair; PMID 21673655, 26633812
3. flrt3 (Leucine-rich repeat transmembrane protein FLRT3): listed by ConnectomeDB2025; inferred from the human pair; PMID 26633812
4. robo4: listed by ConnectomeDB2025; inferred from the human pair; PMID 21238923